Glycerol degradation via glycerol kinase pathway in Rhodovulum strictum

Class: Polyol metabolism. Proteins placed by automatic annotation (unreviewed entries).

Sub-pathway: sn-glycerol 3-phosphate from glycerol
Step 1 of 1: glycerol kinase (EC 2.7.1.30). Genes: glpK (GH815_16335, A0A844B838)
  glycerol + ATP = sn-glycerol 3-phosphate + ADP + H(+) [RHEA:21644]
